A KEGG organism pathway
Organism: Artibeus jamaicensis (Jamaican fruit-eating bat) (Eukaryotes > Animals > Mammals > Chiroptera)
Derived from the reference map by orthology, which does not show that the pathway is active here.

## Interactions and regulation (reference wiring, genes placed by orthology)
- Key: -> activation, -| inhibition, => induced expression, =| repressed expression, --- binding, -+- dissociation, ..> indirect effect, -/- lost interaction, ... state change.
- AKT2/AKT3/AKT1 -> PDE3B
- PDE3B -| 3',5'-Cyclic AMP
- 3',5'-Cyclic AMP -> PRKACA/PRKACB
- PRKACA/PRKACB -> CREB1 group (CREB1, ATF2, ATF4, CREB3, CREB3L4, CREB3L3, CREB3L1, CREB3L2, CREB5, 119045974 [ATF4]); ITPR1/ITPR2/ITPR3; PFKFB1; the complex of PHKB group (PHKB, PHKA1, PHKA2, PHKG2, PHKG1) + CALM1 group (CALM1, CALML6, CALM3, CALML4, CALML3, CALM2, 119035940 [CALM], 119053333 [CALM], 119056493 [CALM], 119057312 [CALM]) (phosphorylation)
- PRKACA/PRKACB -| SIK2; GYS2/GYS1; PKM group (PKM, 119037110 [PK], 119043661 [PK], 119052983 [PK], 119055893 [PK], 119062771 [PK]) (phosphorylation)
- PRKACA/PRKACB -> PPP4R3B group (PPP4R3B, PPP4R3A, PPP4R3C, PPP4C); PRKAA1 group (PRKAA1, PRKAA2, PRKAB2, PRKAB1, PRKAG2, PRKAG1, PRKAG3, 119037106 [PRKAA], 119041684 [PRKAA], 119061097 [PRKAA]) (indirect effect)
- CREB1 group ... CREB1 group
- PPP4R3B group -| CRTC2 (dephosphorylation)
- CRTC2 ... CRTC2
- SIK2 -| CRTC2 (phosphorylation)
- PRKAA1 group -| ACACA/ACACB (phosphorylation)
- the complex of PHKB group + CALM1 group -> PYGM/PYGL (phosphorylation)
- the complex of CREB1 group + CRTC2 + CREBBP/EP300 => PPARGC1A; SIK1; G6PC3/G6PC2/G6PC1; PCK2/PCK1/119047577 [pckA]; CPT1A/CPT1B/CPT1C
- PPARGC1A ... PPARGC1A
- SIK1 -| CRTC2 (phosphorylation)
- GCG -> GCGR
- GCGR -> GNAS/119055349 [GNAS]; GNAQ
- GNAQ -> PLCB3 group (PLCB3, PLCB4, PLCB1, PLCB2)
- PLCB3 group -> D-myo-Inositol 1,4,5-trisphosphate
- D-myo-Inositol 1,4,5-trisphosphate -> ITPR1/ITPR2/ITPR3
- GNAS/119055349 [GNAS] -> ADCY2
- ADCY2 -> 3',5'-Cyclic AMP
- Calcium cation -> CAMK2D group (CAMK2D, CAMK2G, CAMK2B, CAMK2A); PPP3CB group (PPP3CB, PPP3CA, PPP3CC, PPP3R1, PPP3R2, 119054181 [PPP3R], 119063034 [PPP3R])
- PPP3CB group -> CRTC2 (dephosphorylation)
- CAMK2D group -> FOXO1 (phosphorylation, indirect effect)
- FOXO1 ... FOXO1
- the complex of PPARGC1A + PPARA => G6PC3/G6PC2/G6PC1; PCK2/PCK1/119047577 [pckA]; CPT1A/CPT1B/CPT1C
- the complex of PPARGC1A + FOXO1 => G6PC3/G6PC2/G6PC1; PCK2/PCK1/119047577 [pckA]; CPT1A/CPT1B/CPT1C
- Malonyl-CoA -| CPT1A/CPT1B/CPT1C
- PRMT1 -> FOXO1
- beta-D-Fructose 2,6-bisphosphate -> PFKM/PFKP/PFKL
- beta-D-Fructose 2,6-bisphosphate -| FBP1 group (FBP1, FBP2, 119038799 [FBP], 119046281 [FBP])

## Genes
- 119034900: L-lactate dehydrogenase [K00016; EC 1.1.1.27]
- LDHB (119042839): L-lactate dehydrogenase B chain [K00016; EC 1.1.1.27]
- 119053090: L-lactate dehydrogenase [K00016; EC 1.1.1.27]
- LDHA (119053093): L-lactate dehydrogenase A chain [K00016; EC 1.1.1.27]
- PDHA2 (119043051): pyruvate dehydrogenase E1 component subunit alpha, testis-specific form, mitochondrial isoform X1 [K00161; EC 1.2.4.1]
- 119044419: pyruvate dehydrogenase E1 component subunit alpha-1, mitochondrial [K00161; EC 1.2.4.1]
- PDHA1 (119058337): pyruvate dehydrogenase E1 component subunit alpha, somatic form, mitochondrial [K00161; EC 1.2.4.1]
- 119064190: pyruvate dehydrogenase E1 component subunit alpha-3, chloroplastic [K00161; EC 1.2.4.1]
- PDHB (119043350): pyruvate dehydrogenase E1 component subunit beta, mitochondrial [K00162; EC 1.2.4.1]
- 119049306: pyruvate dehydrogenase E1 component subunit beta-1, mitochondrial [K00162; EC 1.2.4.1]
- PYGM (119050292): glycogen phosphorylase, muscle form [K00688; EC 2.4.1.1]
- PYGL (119057055): glycogen phosphorylase, liver form isoform X1 [K00688; EC 2.4.1.1]
- GYS2 (119042788): glycogen [starch] synthase, liver [K00693; EC 2.4.1.11]
- GYS1 (119046025): glycogen [starch] synthase, muscle [K00693; EC 2.4.1.11]
- PFKM (119042065): ATP-dependent 6-phosphofructokinase, muscle type isoform X1 [K00850; EC 2.7.1.11]
- PFKP (119057685): ATP-dependent 6-phosphofructokinase, platelet type [K00850; EC 2.7.1.11]
- PFKL (119058740): ATP-dependent 6-phosphofructokinase, liver type [K00850; EC 2.7.1.11]
- PHKG2 (119041148): phosphorylase b kinase gamma catalytic chain, liver/testis isoform isoform X1 [K00871; EC 2.7.11.19]
- PHKG1 (119055031): phosphorylase b kinase gamma catalytic chain, skeletal muscle/heart isoform [K00871; EC 2.7.11.19]
- 119037110: pyruvate kinase-like [K00873; EC 2.7.1.40]
- PKM (119043307): pyruvate kinase PKM isoform X1 [K00873; EC 2.7.1.40]
- 119043661: pyruvate kinase isozyme A, chloroplastic-like [K00873; EC 2.7.1.40]
- 119052983: pyruvate kinase, cytosolic isozyme-like [K00873; EC 2.7.1.40]
- 119055893: pyruvate kinase, cytosolic isozyme [K00873; EC 2.7.1.40]
- 119062771: pyruvate kinase 1, cytosolic [K00873; EC 2.7.1.40]
- G6PC3 (119041793): glucose-6-phosphatase 3 isoform X1 [K01084; EC 3.1.3.9]
- G6PC2 (119045845): glucose-6-phosphatase 2 [K01084; EC 3.1.3.9]
- G6PC1 (119051804): glucose-6-phosphatase catalytic subunit 1 [K01084; EC 3.1.3.9]
- PCK2 (119037276): phosphoenolpyruvate carboxykinase [GTP], mitochondrial isoform X2 [K01596; EC 4.1.1.32]
- PCK1 (119040627): phosphoenolpyruvate carboxykinase, cytosolic [GTP] [K01596; EC 4.1.1.32]
- 119047577: phosphoenolpyruvate carboxykinase [GTP], mitochondrial-like [K01596; EC 4.1.1.32]
- PGAM1 (119044526): phosphoglycerate mutase 1 [K01834; EC 5.4.2.11]
- PGAM2 (119052850): phosphoglycerate mutase 2 [K01834; EC 5.4.2.11]
- ACACB (119057414): acetyl-CoA carboxylase 2 isoform X1 [K01946; EC 6.4.1.2, 6.3.4.14, 2.1.3.15]
- 119035940: calmodulin-2/4 [K02183]
- CALM1 (119037894): calmodulin-1 [K02183]
- CALML6 (119050509): calmodulin-like protein 6 [K02183]
- 119053333: calmodulin-2/4 [K02183]
- 119056493: calmodulin-A-like [K02183]
- CALM3 (119056633): calmodulin-3 [K02183]
- CALML4 (119057111): calmodulin-like protein 4 isoform X4 [K02183]
- 119057312: calmodulin-alpha-like [K02183]
- CALML3 (119057735): calmodulin-like protein 3 [K02183]
- CALM2 (119060885): calmodulin-2 [K02183]
- 119038799: fructose-1,6-bisphosphatase, cytosolic [K03841; EC 3.1.3.11]
- FBP1 (119040345): fructose-1,6-bisphosphatase 1 [K03841; EC 3.1.3.11]
- FBP2 (119040363): fructose-1,6-bisphosphatase isozyme 2 [K03841; EC 3.1.3.11]
- 119046281: fructose-1,6-bisphosphatase, chloroplastic [K03841; EC 3.1.3.11]
- PRKACA (119049690): cAMP-dependent protein kinase catalytic subunit alpha [K04345; EC 2.7.11.11]
- PRKACB (119062886): cAMP-dependent protein kinase catalytic subunit beta isoform X1 [K04345; EC 2.7.11.11]
- PPP3CB (119038093): serine/threonine-protein phosphatase 2B catalytic subunit beta isoform isoform X1 [K04348; EC 3.1.3.16]
- PPP3CA (119054082): protein phosphatase 3 catalytic subunit alpha isoform X1 [K04348; EC 3.1.3.16]
- PPP3CC (119054654): serine/threonine-protein phosphatase 2B catalytic subunit gamma isoform isoform X1 [K04348; EC 3.1.3.16]
- 119045974: activating transcription factor of chaperone-like [K04374]
- ATF4 (119060217): cyclic AMP-dependent transcription factor ATF-4 [K04374]
- ATF2 (119057201): cyclic AMP-dependent transcription factor ATF-2 isoform X1 [K04450]
- AKT2 (119040479): RAC-beta serine/threonine-protein kinase [K04456; EC 2.7.11.1]
- AKT3 (119053408): RAC-gamma serine/threonine-protein kinase [K04456; EC 2.7.11.1]
- AKT1 (119063115): RAC-alpha serine/threonine-protein kinase [K04456; EC 2.7.11.1]
- CREBBP (119056235): CREB-binding protein isoform X3 [K04498; EC 2.3.1.48]
- EP300 (119060587): histone acetyltransferase p300 isoform X1 [K04498; EC 2.3.1.48]
- CAMK2D (119037697): calcium/calmodulin-dependent protein kinase type II subunit delta isoform X4 [K04515; EC 2.7.11.17]
- CAMK2G (119038077): calcium/calmodulin-dependent protein kinase type II subunit gamma isoform X6 [K04515; EC 2.7.11.17]
- CAMK2B (119052888): calcium/calmodulin-dependent protein kinase type II subunit beta isoform X2 [K04515; EC 2.7.11.17]
- CAMK2A (119061401): calcium/calmodulin-dependent protein kinase type II subunit alpha isoform X1 [K04515; EC 2.7.11.17]
- GCGR (119058557): glucagon receptor isoform X3 [K04583]
- GNAS (119055313): guanine nucleotide-binding protein G(s) subunit alpha isoforms XLas isoform X1 [K04632]
- 119055349: neuroendocrine secretory protein 55-like [K04632]
- GNAQ (119052107): guanine nucleotide-binding protein G(q) subunit alpha [K04634]
- ITPR1 (119036740): inositol 1,4,5-trisphosphate receptor type 1 isoform X1 [K04958]
- ITPR2 (119048995): inositol 1,4,5-trisphosphate receptor type 2 isoform X1 [K04959]
- ITPR3 (119041225): inositol 1,4,5-trisphosphate receptor type 3 isoform X1 [K04960]
- GCG (119045635): glucagon [K05259]
- PLCB3 (119045446): 1-phosphatidylinositol 4,5-bisphosphate phosphodiesterase beta-3 isoform X1 [K05858; EC 3.1.4.11]
- PLCB4 (119057279): 1-phosphatidylinositol 4,5-bisphosphate phosphodiesterase beta-4 isoform X1 [K05858; EC 3.1.4.11]
- PLCB1 (119057282): 1-phosphatidylinositol 4,5-bisphosphate phosphodiesterase beta-1 isoform X1 [K05858; EC 3.1.4.11]
- PLCB2 (119061296): 1-phosphatidylinositol 4,5-bisphosphate phosphodiesterase beta-2 [K05858; EC 3.1.4.11]
- CREB1 (119064343): cyclic AMP-responsive element-binding protein 1 isoform X1 [K05870]
- PPP3R1 (119035024): calcineurin subunit B type 1 isoform X1 [K06268]
- PPP3R2 (119044841): calcineurin subunit B type 2 [K06268]
- 119054181: calcineurin B-like protein 2 [K06268]
- 119063034: calcineurin B-like protein 6 [K06268]
- PHKB (119048988): phosphorylase b kinase regulatory subunit beta isoform X1 [K07190]
- PHKA1 (119049465): phosphorylase b kinase regulatory subunit alpha, skeletal muscle isoform isoform X1 [K07190]
- PHKA2 (119058372): phosphorylase b kinase regulatory subunit alpha, liver isoform isoform X1 [K07190]
- 119037106: CBL-interacting protein kinase 10-like [K07198; EC 2.7.11.31]
- 119041684: serine/threonine protein kinase OSK1-like [K07198; EC 2.7.11.31]
- PRKAA1 (119044252): 5'-AMP-activated protein kinase catalytic subunit alpha-1 isoform X2 [K07198; EC 2.7.11.31]
- PRKAA2 (119051651): 5'-AMP-activated protein kinase catalytic subunit alpha-2 [K07198; EC 2.7.11.31]
- 119061097: CBL-interacting protein kinase 14-like [K07198; EC 2.7.11.31]
- PRKAB2 (119039770): 5'-AMP-activated protein kinase subunit beta-2 isoform X1 [K07199]
- PRKAB1 (119057456): 5'-AMP-activated protein kinase subunit beta-1 [K07199]
- PRKAG2 (119039259): 5'-AMP-activated protein kinase subunit gamma-2 isoform X1 [K07200]
- PRKAG1 (119042297): 5'-AMP-activated protein kinase subunit gamma-1 isoform X1 [K07200]
- PRKAG3 (119056888): LOW QUALITY PROTEIN: 5'-AMP-activated protein kinase subunit gamma-3 [K07200]
- FOXO1 (119037489): forkhead box protein O1 [K07201]
- PPARGC1A (119042545): peroxisome proliferator-activated receptor gamma coactivator 1-alpha isoform X1 [K07202]
- PPARA (119060206): peroxisome proliferator-activated receptor alpha [K07294]
- SLC2A1 (119052239): solute carrier family 2, facilitated glucose transporter member 1 [K07299]
- SLC2A2 (119043438): solute carrier family 2, facilitated glucose transporter member 2 [K07593]
- ADCY2 (119049317): adenylate cyclase type 2 isoform X1 [K08042; EC 4.6.1.1]
- CPT1A (119041805): carnitine O-palmitoyltransferase 1, liver isoform [K08765; EC 2.3.1.21]
- CREB5 (119035286): cyclic AMP-responsive element-binding protein 5 isoform X2 [K09047]
- CREB3 (119048742): cyclic AMP-responsive element-binding protein 3 isoform X1 [K09048]
- CREB3L4 (119061780): cyclic AMP-responsive element-binding protein 3-like protein 4 isoform X1 [K09048]
- CREB3L3 (119063765): cyclic AMP-responsive element-binding protein 3-like protein 3 isoform X1 [K09048]
- CREB3L1 (119064485): cyclic AMP-responsive element-binding protein 3-like protein 1 isoform X1 [K09048]
- CREB3L2 (119065205): cyclic AMP-responsive element-binding protein 3-like protein 2 [K09048]
- ACACA (119062708): acetyl-CoA carboxylase 1 isoform X1 [K11262; EC 6.4.1.2, 6.3.4.14, 2.1.3.15]
- SIRT1 (119048700): NAD-dependent protein deacetylase sirtuin-1 isoform X1 [K11411; EC 2.3.1.286]
- PRMT1 (119045995): protein arginine N-methyltransferase 1 isoform X1 [K11434; EC 2.1.1.319]
- GCK (119052877): hexokinase-4-like [K12407; EC 2.7.1.2]
- PDE3B (119053073): cGMP-inhibited 3',5'-cyclic phosphodiesterase 3B isoform X1 [K13296; EC 3.1.4.17]
- PPP4C (119040932): serine/threonine-protein phosphatase 4 catalytic subunit [K15423; EC 3.1.3.16]
- SIK2 (119042442): serine/threonine-protein kinase SIK2 isoform X1 [K16311; EC 2.7.11.1]
- CRTC2 (119061758): CREB-regulated transcription coactivator 2 isoform X1 [K16333]
- PPP4R3B (119034680): serine/threonine-protein phosphatase 4 regulatory subunit 3B isoform X1 [K17491]
- PPP4R3A (119037853): serine/threonine-protein phosphatase 4 regulatory subunit 3A isoform X1 [K17491]
- PPP4R3C (119039182): serine/threonine-protein phosphatase 4 regulatory subunit 3-like [K17491]
- SIK1 (119048794): serine/threonine-protein kinase SIK1 [K19008; EC 2.7.11.1]
- PFKFB1 (119055471): 6-phosphofructo-2-kinase/fructose-2, 6-bisphosphatase 1 [K19028; EC 2.7.1.105, 3.1.3.46]
- CPT1B (119060553): carnitine O-palmitoyltransferase 1, muscle isoform [K19523; EC 2.3.1.21]
- CPT1C (119045994): carnitine O-palmitoyltransferase 1, brain isoform [K19524; EC 2.3.1.21]

Name of this pathway: Glucagon signaling pathway - Artibeus jamaicensis (Jamaican fruit-eating bat)
KEGG pathway ajm04922
Class: Organismal Systems > Endocrine system

Glucagon is conventionally regarded as a counterregulatory hormone for insulin and plays a critical anti-hypoglycemic role by maintaining glucose homeostasis in both animals and humans. To increase blood glucose, glucagon promotes hepatic glucose output by increasing glycogenolysis and gluconeogenesis and by decreasing glycogenesis and glycolysis in a concerted fashion via multiple mechanisms. Glucagon also stimulates hepatic mitochondrial beta-oxidation to supply energy for glucose production. Glucagon performs its main effect via activation of adenylate cyclase. The adenylate-cyclase-derived cAMP activates protein kinase A (PKA), which then phosphorylates downstream targets, such as cAMP response element binding protein (CREB) and the bifunctional enzyme 6-phosphofructo-2-kinase/ fructose-2,6-bisphosphatase (one of the isoforms being PFK/FBPase 1, encoded by PFKFB1).
